UMP biosynthesis via de novo pathway in Ruoffia halotolerans

Class: Pyrimidine metabolism. Proteins placed by automatic annotation (unreviewed entries).

Sub-pathway: UMP from orotate
Step 1 of 2: orotate phosphoribosyltransferase (EC 2.4.2.10). Genes: pyrE (HW423_03680, A0A839A595)
  orotidine 5'-phosphate + diphosphate = orotate + 5-phospho-alpha-D-ribose 1-diphosphate [RHEA:10380]
Step 2 of 2: orotidine-5'-phosphate decarboxylase (EC 4.1.1.23). Genes: pyrF (HW423_03685, A0A839A4W3)
  orotidine 5'-phosphate + H(+) = UMP + CO2 [RHEA:11596]

Not placed at a step:
Other members. Genes: HW423_01695 (A0A839A3S7)
